Isopentenyl diphosphate biosynthesis via DXP pathway in Sphingomonas cavernae

Class: Isoprenoid biosynthesis. Proteins placed by automatic annotation (unreviewed entries).

Sub-pathway: isopentenyl diphosphate from 1-deoxy-D-xylulose 5-phosphate
Step 1 of 6: 1-deoxy-D-xylulose-5-phosphate reductoisomerase (EC 1.1.1.267). Genes: dxr (D3876_13260, A0A418WM72)
  2-C-methyl-D-erythritol 4-phosphate + NADP(+) = 1-deoxy-D-xylulose 5-phosphate + NADPH + H(+) [RHEA:13717]
Step 3 of 6: 4-(cytidine 5'-diphospho)-2-C-methyl-D-erythritol kinase (EC 2.7.1.148). Genes: ispE (D3876_16415, A0A418W654)
  4-CDP-2-C-methyl-D-erythritol + ATP = 4-CDP-2-C-methyl-D-erythritol 2-phosphate + ADP + H(+) [RHEA:18437]
Step 4 of 6: 2-C-methyl-D-erythritol 2,4-cyclodiphosphate synthase (EC 4.6.1.12); 2-C-methyl-D-erythritol 4-phosphate cytidylyltransferase (EC 2.7.7.60). Genes: ispDF (D3876_14880, A0A418WMZ6)
  4-CDP-2-C-methyl-D-erythritol 2-phosphate = 2-C-methyl-D-erythritol 2,4-cyclic diphosphate + CMP [RHEA:23864]
  2-C-methyl-D-erythritol 4-phosphate + CTP + H(+) = 4-CDP-2-C-methyl-D-erythritol + diphosphate [RHEA:13429]
Step 5 of 6: (E)-4-hydroxy-3-methylbut-2-enyl-diphosphate synthase (flavodoxin) (EC 1.17.7.3). Genes: ispG (D3876_02705, A0A418WPU7)
  (2E)-4-hydroxy-3-methylbut-2-enyl diphosphate + oxidized [flavodoxin] + H2O + 2 H(+) = 2-C-methyl-D-erythritol 2,4-cyclic diphosphate + reduced [flavodoxin] [RHEA:43604]
Step 6 of 6: 4-hydroxy-3-methylbut-2-enyl diphosphate reductase (EC 1.17.7.4). Genes: ispH (D3876_15785, A0A418W607), ispH (D3876_10265, A0A418WNB6)
  isopentenyl diphosphate + 2 oxidized [2Fe-2S]-[ferredoxin] + H2O = (2E)-4-hydroxy-3-methylbut-2-enyl diphosphate + 2 reduced [2Fe-2S]-[ferredoxin] + 2 H(+) [RHEA:24488]
  dimethylallyl diphosphate + 2 oxidized [2Fe-2S]-[ferredoxin] + H2O = (2E)-4-hydroxy-3-methylbut-2-enyl diphosphate + 2 reduced [2Fe-2S]-[ferredoxin] + 2 H(+) [RHEA:24825]
